Organism: Echinococcus granulosus. Proteins placed by automatic annotation (unreviewed entries).

Member: hexokinase (EC 2.7.1.1); glucokinase (EC 2.7.1.2). Genes: EGR_05852 (U6JM87), EGR_05849 (W6UDY4), EGR_00990 (W6UUZ0), EGR_01003 (W6VC85), A0A896WDZ1
  D-glucose + ATP = D-glucose 6-phosphate + ADP + H(+) [RHEA:17825]
  a D-hexose + ATP = a D-hexose 6-phosphate + ADP + H(+) [RHEA:22740]
  D-fructose + ATP = D-fructose 6-phosphate + ADP + H(+) [RHEA:16125]

Pathway: hexose metabolism (carbohydrate metabolism) in Echinococcus granulosus.
